One subsystem of 480035.4 (emmamglass/ProbioticsAndWomensHealth), a genome-scale metabolic model of Nocardia wallacei: 21 reactions and 52 genes.
The model file names no subsystems; reactions are grouped by the subsystem or pathway that their identifiers have in BiGG, VMH, KEGG or MetaCyc, so a group may be only a fragment of its pathway.
Identifiers like nod:FOH10_24390 are KEGG genes, often of other species, which seem to stand in for this genome's matching genes.

1. 3-Hydroxyacyl-Coa Dehydrogenase (C16:0), EC 1.1.1.211, 1.1.1.35
   3-Oxopalmitoyl-CoA + NADH + H+ <=> NAD + (S)-3-Hydroxyhexadecanoyl-CoA  (cytosol)
   Genes: nod:FOH10_24390 or cbw:RR42_s3042 or ntp:CRH09_02190

2. Enoyl-Coa Hydratase (C16:0), EC 4.2.1.17, 4.2.1.74
   (S)-3-Hydroxyhexadecanoyl-CoA <=> H2O + (2E)-Hexadecenoyl-CoA  (cytosol)
   Genes: ntp:CRH09_24410 or nno:NONO_c05250 or ntp:CRH09_35660 or nod:FOH10_29315 or sphr:BSY17_3460 or nsl:BOX37_18470 or ntp:CRH09_06825 or ntp:CRH09_37680 or mmi:MMAR_4758 or ntp:CRH09_03380 or nno:NONO_c03500 or rcr:NCTC10994_00943 or nno:NONO_c62120 or nno:NONO_c07390 or nno:NONO_c08320 or ntp:CRH09_02190 or mcht:MCHIJ_42380 or ntp:CRH09_28830 or nsl:BOX37_18305 or msal:DSM43276_00699 or dex:HWD60_13890 or noz:DMB37_23085 or nsr:NS506_07230 or sdf:ACG33_12435

3. (3S)-3-Hydroxyacyl-CoA:NAD+ oxidoreductase, EC 1.1.1.-, 1.1.1.211, 1.1.1.35
   (S)-3-Hydroxyacyl-CoA + NAD <=> 3-Oxoacyl-CoA + NADH + H+  (cytosol)
   Genes: nod:FOH10_24390

4. 3-Hydroxyacyl-Coa Dehydrogenase (C10:0), EC 1.1.1.211, 1.1.1.35
   3-Oxodecanoyl-CoA + NADH + H+ <=> NAD + (S)-Hydroxydecanoyl-CoA  (cytosol)
   Genes: nod:FOH10_24390 or cbw:RR42_s3042

5. Enoyl-Coa Hydratase (C10:0), EC 4.2.1.17, 4.2.1.74
   (S)-Hydroxydecanoyl-CoA <=> H2O + (2E)-Decenoyl-CoA  (cytosol)
   Genes: ntp:CRH09_24410 or nno:NONO_c05250 or ntp:CRH09_35660 or nod:FOH10_29315 or sphr:BSY17_3460 or nsl:BOX37_18470 or ntp:CRH09_06825 or ntp:CRH09_37680 or mmi:MMAR_4758 or ntp:CRH09_03380 or nno:NONO_c03500 or rcr:NCTC10994_00943 or nno:NONO_c62120 or nno:NONO_c07390 or nno:NONO_c08320 or ntp:CRH09_02190 or mcht:MCHIJ_42380 or ntp:CRH09_28830 or nsl:BOX37_18305 or msal:DSM43276_00699 or dex:HWD60_13890 or noz:DMB37_23085 or nsr:NS506_07230 or sdf:ACG33_12435

6. 3-Hydroxyacyl-Coa Dehydrogenase (C12:0), EC 1.1.1.211, 1.1.1.35
   3-Oxododecanoyl-CoA + NADH + H+ <=> NAD + (S)-3-Hydroxydodecanoyl-CoA  (cytosol)
   Genes: nod:FOH10_24390 or cbw:RR42_s3042 or ntp:CRH09_02190

7. Enoyl-Coa Hydratase (C12:0), EC 4.2.1.17, 4.2.1.74
   (S)-3-Hydroxydodecanoyl-CoA <=> H2O + (2E)-Dodecenoyl-CoA  (cytosol)
   Genes: ntp:CRH09_24410 or nno:NONO_c05250 or ntp:CRH09_35660 or nod:FOH10_29315 or sphr:BSY17_3460 or nsl:BOX37_18470 or ntp:CRH09_06825 or ntp:CRH09_37680 or mmi:MMAR_4758 or ntp:CRH09_03380 or nno:NONO_c03500 or rcr:NCTC10994_00943 or nno:NONO_c62120 or nno:NONO_c07390 or nno:NONO_c08320 or ntp:CRH09_02190 or mcht:MCHIJ_42380 or ntp:CRH09_28830 or nsl:BOX37_18305 or msal:DSM43276_00699 or dex:HWD60_13890 or noz:DMB37_23085 or nsr:NS506_07230 or sdf:ACG33_12435

8. 3-Hydroxyacyl-Coa Dehydrogenase (C14:0), EC 1.1.1.211, 1.1.1.35
   3-Oxotetradecanoyl-CoA + NADH + H+ <=> NAD + (S)-3-Hydroxytetradecanoyl-CoA  (cytosol)
   Genes: nod:FOH10_24390 or cbw:RR42_s3042 or ntp:CRH09_02190

9. Enoyl-Coa Hydratase (C14:0), EC 4.2.1.17, 4.2.1.74
   (S)-3-Hydroxytetradecanoyl-CoA <=> H2O + (2E)-Tetradecenoyl-CoA  (cytosol)
   Genes: ntp:CRH09_24410 or nno:NONO_c05250 or ntp:CRH09_35660 or nod:FOH10_29315 or sphr:BSY17_3460 or nsl:BOX37_18470 or ntp:CRH09_06825 or ntp:CRH09_37680 or mmi:MMAR_4758 or ntp:CRH09_03380 or nno:NONO_c03500 or rcr:NCTC10994_00943 or nno:NONO_c62120 or nno:NONO_c07390 or nno:NONO_c08320 or ntp:CRH09_02190 or mcht:MCHIJ_42380 or ntp:CRH09_28830 or nsl:BOX37_18305 or msal:DSM43276_00699 or dex:HWD60_13890 or noz:DMB37_23085 or nsr:NS506_07230 or sdf:ACG33_12435

10. Palmitoyl-Coa Deacylase, EC 3.1.2.2, 3.1.2.22
   H2O + Palmitoyl-CoA => CoA + H+ + Palmitate  (cytosol)
   Genes: amr:AM1_5232

11. 3-ketoacyl-CoA thiolase, EC 2.3.1.16
   CoA + 3-Oxododecanoyl-CoA <=> Acetyl-CoA + Decanoyl-CoA  (cytosol)
   Genes: ntp:CRH09_32550 or nno:NONO_c13420 or nno:NONO_c43390 or ntp:CRH09_38785 or nad:NCTC11293_01770 or rcr:NCTC10994_03027

12. Acetyl-Coa C-Acyltransferase, Putative / 3-Ketoacyl-Coa Thiolase, Putative, EC 2.3.1.16, 2.3.1.9
   Butyryl-CoA + Acetyl-CoA <=> 3-Oxohexanoyl-CoA + CoA  (cytosol)
   Genes: nno:NONO_c05180 or ntp:CRH09_02185 or nno:NONO_c37230 or ncy:NOCYR_1610 or barc:AOA65_0022 or nad:NCTC11293_00666 or bhz:ACR54_02418 or ntp:CRH09_03485 or gbr:Gbro_3355 or ntp:CRH09_32550 or nno:NONO_c13420 or nno:NONO_c43390 or sjp:SJA_C1-02090 or ncy:NOCYR_4627 or dalk:DSCA_47930 or nno:NONO_c05320 or ntp:CRH09_38785 or reh:H16_A2148 or nno:NONO_c42070 or fre:Franean1_3389 or ntp:CRH09_07180 or nad:NCTC11293_01770 or asd:AS9A_0436 or rcr:NCTC10994_03027 or nno:NONO_c74120

13. 3-Hydroxyacyl-Coa Dehydrogenase (C6:0), EC 1.1.1.211, 1.1.1.35
   NADH + H+ + 3-Oxohexanoyl-CoA <=> NAD + (S)-Hydroxyhexanoyl-CoA  (cytosol)
   Genes: nod:FOH10_24390 or cbw:RR42_s3042 or ntp:CRH09_02190

14. Enoyl-Coa Hydratase (C6:0), EC 4.2.1.-, 4.2.1.17, 4.2.1.74
   (S)-Hydroxyhexanoyl-CoA <=> H2O + (2E)-Hexenoyl-CoA  (cytosol)
   Genes: ntp:CRH09_24410 or nno:NONO_c05250 or ntp:CRH09_35660 or nod:FOH10_29315 or sphr:BSY17_3460 or nsl:BOX37_18470 or ntp:CRH09_06825 or ntp:CRH09_37680 or mmi:MMAR_4758 or ntp:CRH09_03380 or nno:NONO_c03500 or rcr:NCTC10994_00943 or nno:NONO_c62120 or nno:NONO_c07390 or nno:NONO_c08320 or ntp:CRH09_02190 or mcht:MCHIJ_42380 or ntp:CRH09_28830 or nsl:BOX37_18305 or msal:DSM43276_00699 or dex:HWD60_13890 or noz:DMB37_23085 or nsr:NS506_07230 or sdf:ACG33_12435

15. 3-ketoacyl-CoA thiolase, EC 2.3.1.155, 2.3.1.16
   CoA + 3-Oxopalmitoyl-CoA <=> Acetyl-CoA + Myristoyl-CoA  (cytosol)
   Genes: ntp:CRH09_32550 or nno:NONO_c13420 or nno:NONO_c43390 or ntp:CRH09_38785 or nad:NCTC11293_01770 or rcr:NCTC10994_03027

16. Acetyl-Coa C-Acyltransferase, Putative / 3-Ketoacyl-Coa Thiolase, Putative, EC 2.3.1.16
   Acetyl-CoA + Hexanoyl-CoA <=> CoA + 3-Oxooctanoyl-CoA  (cytosol)
   Genes: ntp:CRH09_32550 or nno:NONO_c13420 or nno:NONO_c43390 or ntp:CRH09_38785 or nad:NCTC11293_01770 or rcr:NCTC10994_03027

17. 3-Hydroxyacyl-Coa Dehydrogenase (C8:0), EC 1.1.1.211, 1.1.1.35
   3-Oxooctanoyl-CoA + NADH + H+ <=> NAD + (S)-Hydroxyoctanoyl-CoA  (cytosol)
   Genes: nod:FOH10_24390 or cbw:RR42_s3042 or ntp:CRH09_02190

18. Enoyl-Coa Hydratase (C8:0), EC 4.2.1.17, 4.2.1.74
   (S)-Hydroxyoctanoyl-CoA <=> H2O + (2E)-Octenoyl-CoA  (cytosol)
   Genes: ntp:CRH09_24410 or nno:NONO_c05250 or ntp:CRH09_35660 or nod:FOH10_29315 or sphr:BSY17_3460 or nsl:BOX37_18470 or ntp:CRH09_06825 or ntp:CRH09_37680 or mmi:MMAR_4758 or ntp:CRH09_03380 or nno:NONO_c03500 or rcr:NCTC10994_00943 or nno:NONO_c62120 or nno:NONO_c07390 or nno:NONO_c08320 or ntp:CRH09_02190 or mcht:MCHIJ_42380 or ntp:CRH09_28830 or nsl:BOX37_18305 or msal:DSM43276_00699 or dex:HWD60_13890 or noz:DMB37_23085 or nsr:NS506_07230 or sdf:ACG33_12435

19. 3-ketoacyl-CoA thiolase, EC 2.3.1.16
   CoA + 3-Oxotetradecanoyl-CoA <=> Acetyl-CoA + Lauroyl-CoA  (cytosol)
   Genes: ntp:CRH09_32550 or nno:NONO_c13420 or nno:NONO_c43390 or ntp:CRH09_38785 or nad:NCTC11293_01770 or rcr:NCTC10994_03027

20. 3-ketoacyl-CoA thiolase, EC 2.3.1.16
   CoA + 3-Oxodecanoyl-CoA <=> Acetyl-CoA + Octanoyl-CoA  (cytosol)
   Genes: ntp:CRH09_32550 or nno:NONO_c13420 or nno:NONO_c43390 or ntp:CRH09_38785 or nad:NCTC11293_01770 or rcr:NCTC10994_03027

21. (3S)-3-Hydroxyacyl-CoA hydro-lyase, EC 4.2.1.-, 4.2.1.134, 4.2.1.17
   (S)-3-Hydroxyacyl-CoA <=> H2O + trans-2-Enoyl-CoA  (cytosol)
   Genes: dex:HWD60_13890

Subsystem: Fatty acid elongation